Target: IL1RL2
Organism: Homo sapiens
Evidence: text mining, prediction, high-throughput screens or automatic expansion of pathway diagrams; not curated as such by hand
Identifier: Q9HB29
Protein name: Interleukin-1 receptor-like 2

Text-mined or predicted regulation:
- Transcription factors without a cited paper, each regulates transcription of IL1RL2: CEBPA, CTCF, EGR1, FOS, FOXA1, FOXP1, HNF4A, STAT1 [PAZAR, DoRothEA confidence D]; TFAP2C [ARACNe-GTEx, PAZAR, DoRothEA confidence D]